L-lysine biosynthesis via AAA pathway in Flavobacterium haoranii

Class: Amino-acid biosynthesis. Proteins placed by automatic annotation (unreviewed entries).

Sub-pathway: L-lysine from L-alpha-aminoadipate (fungal route)
Step 3 of 3: saccharopine dehydrogenase (NAD(+), L-lysine-forming) (EC 1.5.1.7). Genes: SAMN05444337_2363 (A0A1M6L1Y4)
  L-saccharopine + NAD(+) + H2O = L-lysine + 2-oxoglutarate + NADH + H(+) [RHEA:12440]
